One subsystem of AGORA2 Lactobacillus farciminis KCTC 3681 DSM 20184, a genome-scale metabolic model of Lactobacillus farciminis KCTC 3681 DSM 20184, version 2.01: 4 reactions and 3 genes.
Reactions are grouped by the subsystem they have in other AGORA2 strains.

reaction | equation | compartment | EC | gene rule | PMID
N-acetyl-L,L-diaminopimelate deacetylase | H2O + N6-Acetyl-LL-2,6-diaminoheptanedioate <-> LL-2,6-Diaminoheptanedioate + Acetate | cytoplasm | 3.5.1.47 | FC68_RS04165 | -
diaminopimelate epimerase | LL-2,6-Diaminoheptanedioate <-> meso-2,6-Diaminoheptanedioate | cytoplasm | 5.1.1.7 | FC68_RS04145 | -
diaminopimelate decarboxylase | meso-2,6-Diaminoheptanedioate + H+ -> CO2 + L-lysine | cytoplasm | 4.1.1.20 | FC68_RS04155 | -
L-2-Amino-6-oxopimelate conversion to 2,3,4,5-Tetrahydrodipicolinate (spontaneous) | L-2-Amino-6-oxopimelate -> H2O + H+ + 2,3,4,5-Tetrahydrodipicolinate | cytoplasm | - | - | -

Subsystem: Lysine metabolism